A KEGG organism pathway
Organism: Pasteurella aerogenes (Prokaryotes > Bacteria > other Gammaproteobacteria > unclassified Pasteurellaceae)
Projected from a reference pathway through KEGG orthologs, so not all of it need apply to this organism.

Reaction sequence 1 (genes listed for only part of it)
Step 1: D-Glucose 1-phosphate => UDP-glucose. UTP + D-Glucose 1-phosphate <=> Diphosphate + UDP-glucose (R00289, EC 2.7.7.9). Catalysed by UTP--glucose-1-phosphate uridylyltransferase: galU (NCTC13378_01706).
Step 2: UDP-glucose => Amylose. Reaction R00292. No gene is listed for this step.
Step 3: From the substrate of step 1: D-Glucose 1-phosphate => ADP-glucose. ATP + D-Glucose 1-phosphate <=> Diphosphate + ADP-glucose (R00948, EC 2.7.7.27). Catalysed by glucose-1-phosphate adenylyltransferase: glgC (NCTC13378_00666).
Step 4: ADP-glucose => Amylose. ADP-glucose + Amylose <=> ADP + Amylose (R02421, EC 2.4.1.21). Catalysed by starch synthase: glgA (NCTC13378_00667).
Step 5: Amylose <=> Starch (R02110, EC 2.4.1.18). Catalysed by 1,4-alpha-glucan branching enzyme: glgB (NCTC13378_00664).

Further reactions
Starch => D-Glucose 1-phosphate. Starch + Orthophosphate <=> Amylose + D-Glucose 1-phosphate (R02111, EC 2.4.1.1). Catalysed by glycogen phosphorylase: glgP_1 (NCTC13378_00668), glgP_2 (NCTC13378_02097); 4-alpha-glucanotransferase: malQ_1 (NCTC13378_00663), malQ_2 (NCTC13378_02098); glycogen debranching enzyme: glgX (NCTC13378_00665).
D-Glucose 6-phosphate <=> D-Fructose 6-phosphate (R00771, EC 5.3.1.9). Catalysed by glucose-6-phosphate isomerase: pgi (NCTC13378_00946).
alpha,alpha-Trehalose => alpha,alpha'-Trehalose 6-phosphate. alpha,alpha-Trehalose + Protein N(pi)-phospho-L-histidine <=> alpha,alpha'-Trehalose 6-phosphate + Protein histidine (R02780, EC 2.7.1.201). Catalysed by sugar PTS system EIIA component: crr (NCTC13378_00623).
Starch <=> Dextrin + Maltose (R02112, EC 3.2.1.1). Catalysed by alpha-amylase: treC (NCTC13378_01970).
Maltose => Maltose 6'-phosphate. Protein N(pi)-phospho-L-histidine + Maltose <=> Protein histidine + Maltose 6'-phosphate (R04111, EC 2.7.1.208). Catalysed by sugar PTS system EIIA component: crr.
Maltose => D-Glucose + Amylose. Amylose + n D-Glucose <=> n Maltose (R05196, EC 2.4.1.25). Catalysed by 4-alpha-glucanotransferase: malQ_1, malQ_2.
Maltodextrin => Maltose. Maltodextrin + H2O <=> Maltose (R11262, EC 3.2.1.1). Catalysed by alpha-amylase: treC.
Sucrose => D-Glucose + D-Fructose. Sucrose + H2O <=> D-Fructose + D-Glucose (R00801, EC 3.2.1.26). Catalysed by beta-fructofuranosidase: scrB (NCTC13378_00408).
D-Fructose => D-Fructose 6-phosphate. ATP + D-Fructose <=> ADP + D-Fructose 6-phosphate (R00760, EC 2.7.1.4). Catalysed by fructokinase: scrK_1 (NCTC13378_00409).
Sucrose => Sucrose 6-phosphate. Sucrose + Protein N(pi)-phospho-L-histidine <=> Sucrose 6-phosphate + Protein histidine (R00811, EC 2.7.1.211). Catalysed by sucrose PTS system EIIBCA or EIIBC component: scrA (NCTC13378_00174).
Sucrose 6-phosphate => D-Fructose + D-Glucose 6-phosphate. Sucrose 6-phosphate + H2O <=> D-Fructose + D-Glucose 6-phosphate (R03921, EC 3.2.1.26). Catalysed by beta-fructofuranosidase: scrB.

Name of this pathway: Starch and sucrose metabolism - Pasteurella aerogenes
KEGG pathway paet00500
Class: Metabolism > Carbohydrate metabolism

Modules complete in this genome
Glycogen biosynthesis, glucose-1P => glycogen/starch (M00854)
